L-cysteine biosynthesis in Halomonas beimenensis

Class: Amino-acid biosynthesis. Proteins placed by automatic annotation (unreviewed entries).

Sub-pathway: L-cysteine from L-serine
Step 1 of 2: serine O-acetyltransferase (EC 2.3.1.30). Genes: cysE (BEI_0421, A0A291P3F9)
  L-serine + acetyl-CoA = O-acetyl-L-serine + CoA [RHEA:24560]
Step 2 of 2: cysteine synthase (EC 2.5.1.47). Genes: cysM (BEI_1295, A0A291P5X9), cysK2 (BEI_2292, A0A291P8S9)
  O-acetyl-L-serine + hydrogen sulfide = L-cysteine + acetate [RHEA:14829]
